Phosphonate and phosphinate metabolism - Pseudomonas graminis
KEGG pathway pgg00440
Organism: Pseudomonas graminis (Prokaryotes > Bacteria > other Gammaproteobacteria > Pseudomonas)
The steps and any description are KEGG's general ones. This genome's genes are matched to them by orthology.
Class: Metabolism > Metabolism of other amino acids

Reactions:
Methylphosphonate => alpha-D-Ribose 1-methylphosphonate 5-triphosphate. ATP + Methylphosphonate <=> alpha-D-Ribose 1-methylphosphonate 5-triphosphate + Adenine (R10185, EC 2.7.8.37). Catalysed by alpha-D-ribose 1-methylphosphonate 5-triphosphate synthase subunit PhnL: FX982_04225; alpha-D-ribose 1-methylphosphonate 5-triphosphate synthase subunit PhnI: FX982_04228; alpha-D-ribose 1-methylphosphonate 5-triphosphate synthase subunit PhnH: FX982_04229; alpha-D-ribose 1-methylphosphonate 5-triphosphate synthase subunit PhnG: FX982_04230.
alpha-D-Ribose 1-methylphosphonate 5-triphosphate => alpha-D-Ribose 1-methylphosphonate 5-phosphate. alpha-D-Ribose 1-methylphosphonate 5-triphosphate + H2O <=> alpha-D-Ribose 1-methylphosphonate 5-phosphate + Diphosphate (R10186, EC 3.6.1.63). Catalysed by alpha-D-ribose 1-methylphosphonate 5-triphosphate diphosphatase: FX982_04224.
alpha-D-Ribose 1-methylphosphonate 5-phosphate => Methane + alpha-D-Ribose 1,2-cyclic phosphate 5-phosphate. alpha-D-Ribose 1-methylphosphonate 5-phosphate + S-Adenosyl-L-methionine + Reduced acceptor <=> alpha-D-Ribose 1,2-cyclic phosphate 5-phosphate + Methane + L-Methionine + 5'-Deoxyadenosine + Acceptor (R10204, EC 4.7.1.1). Catalysed by alpha-D-ribose 1-methylphosphonate 5-phosphate C-P lyase: FX982_04227.
alpha-D-Ribose 1,2-cyclic phosphate 5-phosphate => D-Ribose 1,5-bisphosphate. alpha-D-Ribose 1,2-cyclic phosphate 5-phosphate + H2O <=> D-Ribose 1,5-bisphosphate (R10205, EC 3.1.4.55). Catalysed by phosphoribosyl 1,2-cyclic phosphate phosphodiesterase: FX982_04222.
